CDP-diacylglycerol biosynthesis in Phenylobacterium zucineum HLK1

Class: Phospholipid metabolism. Proteins placed by automatic annotation (unreviewed entries).

Sub-pathway: CDP-diacylglycerol from sn-glycerol 3-phosphate
Step 3 of 3: phosphatidate cytidylyltransferase (EC 2.7.7.41). Genes: cdsA (PHZ_c1775, B4RBY9)
  a 1,2-diacyl-sn-glycero-3-phosphate + CTP + H(+) = a CDP-1,2-diacyl-sn-glycerol + diphosphate [RHEA:16229]
